Phosphatidylglycerol biosynthesis in Secundilactobacillus odoratitofui DSM 19909 = JCM 15043

Class: Phospholipid metabolism. Proteins placed by automatic annotation (unreviewed entries).

Sub-pathway: phosphatidylglycerol from CDP-diacylglycerol
Step 1 of 2: CDP-diacylglycerol--glycerol-3-phosphate 1-phosphatidyltransferase (EC 2.7.8.5). Genes: FD04_GL002219 (A0A0R1M4M8)
  a CDP-1,2-diacyl-sn-glycerol + sn-glycerol 3-phosphate = a 1,2-diacyl-sn-glycero-3-phospho-(1'-sn-glycero-3'-phosphate) + CMP + H(+) [RHEA:12593]
